3 > 5 > 2
Solanum tuberosum, MapMan bin assignment (Mercator4 v7, UniTato)

Identifier: 3.5.2
Parent bin: 3 > 5

Genes assigned to this bin (2):
- Soltu.DM.01G002080
- Soltu.DM.06G012890
